DNA damage response > homologous recombination repair (HR) > ssDNA endonuclease (COM1/SAE2)
Glycine max, MapMan bin assignment (MapMan store resource 533)

Identifier: 14.3.5
Parent bin: DNA damage response > homologous recombination repair (HR)

Genes assigned to this bin (2):
- LOC100797086 (protein gamma response 1)
- LOC100801184 (protein gamma response 1)
